Type III secretion system in Riemerella anatipestifer RA-CH-1

Genome GCF_000295655.1 (Bacteroidota); 1 of 37 orthologous groups present.

- YopM, Type III secretion system effector YopM, contains leucine-rich repeats (COG4886): B739_RS02240 (WP_158454208.1, 541 aa)
Not found in this genome: FlgN (COG3418), MltE (COG0741), LcrH (COG6021), LcrQ (COG6030), SctA (COG6009), SctB (COG6010), SctD (COG6011), SctE (COG5613), SctF (COG6012), SctG (COG3126), SctI (COG6013), SctJ (COG4669), SctK (COG6014), SctL (COG1317), SctN (COG1157), SctO (COG6015), SctP (COG6016), SctQ (COG1886), SctR (COG4790), SctS (COG4794), SctT (COG4791), SctU (COG4792), SctV (COG4789), SctW (COG6017), SycN (COG6023), TyeA (COG6024), YlqH (COG2257), YopE (COG6025), YopH (COG5599), YopP (COG6026), YopR (COG6028), YopT (COG6029), YscB (COG6020), YscE (COG6019), YscG (COG6018), YscX (COG6022)
